Glycolysis in Thalassotalea mangrovi

Class: Carbohydrate degradation. Proteins placed by automatic annotation (unreviewed entries).

Sub-pathway: D-glyceraldehyde 3-phosphate and glycerone phosphate from D-glucose
Step 2 of 4: glucose-6-phosphate isomerase (EC 5.3.1.9). Genes: pgi (E8M12_00500, A0A4V5NUS1)
  alpha-D-glucose 6-phosphate = beta-D-fructose 6-phosphate [RHEA:11816]
Step 3 of 4: 6-phosphofructokinase (EC 2.7.1.11). Genes: E8M12_10565 (A0A4U1B411)
  beta-D-fructose 6-phosphate + ATP = beta-D-fructose 1,6-bisphosphate + ADP + H(+) [RHEA:16109]
Step 4 of 4: fructose-bisphosphate aldolase (EC 4.1.2.13). Genes: E8M12_10010 (A0A4U1B5R3)
  beta-D-fructose 1,6-bisphosphate = D-glyceraldehyde 3-phosphate + dihydroxyacetone phosphate [RHEA:14729]

Sub-pathway: D-glyceraldehyde 3-phosphate from glycerone phosphate
Step 1 of 1: triose-phosphate isomerase (EC 5.3.1.1). Genes: tpiA (E8M12_13825, A0A4U1B2M2)
  D-glyceraldehyde 3-phosphate = dihydroxyacetone phosphate [RHEA:18585]

Sub-pathway: pyruvate from D-glyceraldehyde 3-phosphate
Step 2 of 5: phosphoglycerate kinase (EC 2.7.2.3). Genes: pgk (E8M12_10015, A0A4U1B5X6)
  (2R)-3-phosphoglycerate + ATP = (2R)-3-phospho-glyceroyl phosphate + ADP [RHEA:14801]
Step 3 of 5: phosphoglycerate mutase (2,3-diphosphoglycerate-dependent) (EC 5.4.2.11); phosphoglycerate mutase (2,3-diphosphoglycerate-independent) (EC 5.4.2.12). Genes: gpmI (E8M12_03585, A0A4U1B7W2)
  (2R)-2-phosphoglycerate = (2R)-3-phosphoglycerate [RHEA:15901]
Step 4 of 5: phosphopyruvate hydratase (EC 4.2.1.11). Genes: eno (E8M12_05945, A0A4U1B6L7)
  (2R)-2-phosphoglycerate = phosphoenolpyruvate + H2O [RHEA:10164]
Step 5 of 5: pyruvate kinase (EC 2.7.1.40). Genes: pyk (E8M12_10560, A0A4U1B5F3)
  pyruvate + ATP = phosphoenolpyruvate + ADP + H(+) [RHEA:18157]
